# Peroxisome - Acholeplasma laidlawii
KEGG pathway acl04146
Organism: Acholeplasma laidlawii (Prokaryotes > Bacteria > Mycoplasmatota > Acholeplasma)
The steps and any description are KEGG's general ones. This genome's genes are matched to them by orthology.
Class: Cellular Processes > Transport and catabolism

Peroxisomes are essential organelles that play a key role in redox signalling and lipid homeostasis. They contribute to many crucial metabolic processes such as fatty acid oxidation, biosynthesis of ether lipids and free radical detoxification. The biogenesis of peroxisomes starts with the early peroxins PEX3, PEX16 and PEX19 and proceeds via several steps. The import of membrane proteins into peroxisomes needs PEX19 for recognition, targeting and insertion via docking at PEX3. Matrix proteins in the cytosol are recognized by peroxisomal targeting signals (PTS) and transported to the docking complex at the peroxisomal membrane. Peroxisomes' deficiencies lead to severe and often fatal inherited peroxisomal disorders (PD). PDs are usually classified in two groups. The first group is disorders of peroxisome biogenesis which include Zellweger syndrome, and the second group is single peroxisomal enzyme deficiencies.

[Genes]
* mvaK1 (ACL_0800): mevalonate kinase [K00869; EC 2.7.1.36]
* sodA (ACL_0302): superoxide dismutase, Fe/Mn-binding family [K04564; EC 1.15.1.1]
